Organism: Lotus japonicus
Source: MapMan bin assignment (PLAZA 5.0)

Photophosphorylation (256):
Lj3g0019605 LjContig00222g0026492 Lj3g0001588 Lj6g0017703 Lj4g0002555 LjContig00318g0024148 Lj3g0005966 Lj2g0001193 Lj2g0014864 Lj1g0015317 Lj3g0024765 Lj3g0020095 Lj4g0003870 Lj3g0027363 LjContig00319g0009462 Lj1g0016212 Lj2g0021561 Lj4g0019685 Lj1g0026402 Lj5g0000296 Lj3g0023835 Lj5g0012474 LjContig00489g0001571 Lj1g0019381 Lj3g0004618
LjContig00318g0027021 Lj5g0002504 LjContig00318g0024402 Lj2g0019756 Lj1g0027383 LjContig00470g0006150 Lj2g0015067 Lj3g0006688 Lj3g0002366 Lj5g0017951 Lj1g0014887 LjContig00318g0016009 Lj2g0018338 LjContig00318g0005889 Lj3g0025915 Lj2g0003070 Lj5g0023109 Lj1g0000789 Lj4g0025955 Lj4g0002757 Lj1g0010451 Lj1g0022024 Lj2g0021700 Lj6g0010355 Lj4g0021830
Lj4g0023069 Lj3g0013026 LjContig00319g0005103 Lj5g0017261 Lj6g0014292 Lj4g0025815 Lj5g0010961 LjContig00081g0007840 Lj1g0021647 Lj1g0002081 Lj3g0012482 Lj1g0021907 Lj6g0009752 Lj2g0008610 Lj3g0019499 Lj3g0005938 Lj4g0003489 LjContig00319g0004717 Lj6g0008245 Lj1g0025916 Lj4g0001203 Lj1g0010545 Lj2g0016937 Lj4g0017078 Lj4g0008037
LjContig00489g0003974 Lj1g0027366 Lj2g0002665 Lj4g0023884 Lj3g0007041 Lj3g0021556 Lj2g0022623 Lj1g0016732 Lj4g0019449 Lj1g0012131 Lj3g0005863 LjContig00308g0005180 Lj1g0028151 Lj5g0019555 Lj3g0018755 LjContig00103g0024207 Lj3g0026365 Lj4g0026870 Lj6g0001594 Lj2g0007356 Lj6g0003994 Lj3g0003624 Lj4g0026452 LjContig00318g0021444 Lj1g0023757
Lj3g0020337 Lj1g0009632 Lj1g0014721 LjContig00319g0022083 Lj1g0015817 LjContig00318g0006081 LjContig00318g0003161 Lj4g0005740 Lj5g0006935 Lj2g0005971 Lj3g0011659 Lj4g0016411 LjContig00318g0008472 Lj2g0000892 Lj3g0023284 Lj6g0001809 Lj6g0018866 Lj3g0019333 Lj3g0005364 Lj4g0004831 Lj1g0025178 Lj5g0010768 Lj2g0016022 Lj4g0016169 LjContig00319g0019672
LjContig00489g0019208 Lj5g0027866 Lj3g0027459 Lj3g0010338 LjContig00318g0022419 Lj6g0013057 Lj1g0026899 Lj4g0014307 LjContig00318g0000610 Lj2g0026694 Lj1g0000266 LjContig00318g0015447 Lj1g0020326 Lj2g0024281 Lj3g0011788 LjContig00319g0017313 LjContig00319g0024255 LjContig00489g0024629 Lj2g0011165 Lj4g0019824 Lj3g0005468 LjContig00318g0023250 LjContig00318g0025596 Lj2g0026299 Lj3g0019221
Lj3g0015335 Lj5g0000123 Lj3g0016008 Lj2g0000040 Lj1g0002097 Lj1g0017276 Lj5g0008795 Lj4g0016816 Lj1g0002247 LjContig00318g0012400 Lj2g0022739 Lj6g0018389 Lj2g0018435 Lj3g0017018 Lj1g0018635 Lj4g0016789 Lj6g0018145 Lj6g0012734 Lj3g0001000 Lj6g0003698 LjContig00319g0006223 Lj5g0024964 Lj3g0012525 Lj6g0007818 LjContig00489g0010648
Lj6g0012692 LjContig00318g0018353 Lj3g0001091 Lj3g0010948 Lj3g0014273 Lj1g0017748 Lj6g0010859 Lj1g0028158 Lj2g0018741 Lj4g0028091 Lj2g0007665 Lj6g0008733 Lj3g0018342 Lj1g0006399 Lj5g0026666 Lj2g0012173 Lj2g0028184 LjContig00318g0012369 Lj5g0006015 Lj3g0001792 Lj2g0012161 Lj1g0015745 Lj6g0018697 Lj3g0024041 Lj1g0024625
Lj4g0025027 Lj1g0019401 Lj3g0023579 Lj3g0000125 Lj3g0017119 Lj6g0006010 Lj1g0027416 LjContig00319g0026028 Lj1g0003243 LjContig00489g0021854 Lj1g0007284 Lj6g0026798 LjContig00318g0021446 Lj4g0013306 Lj6g0007493 Lj2g0016806 Lj3g0011478 Lj5g0001887 LjContig00049g0021127 LjContig00489g0017505 Lj4g0014254 Lj5g0022624 LjContig00408g0008879 Lj3g0011179 LjContig00318g0007609
Lj2g0006863 Lj1g0018306 Lj6g0020294 Lj3g0001925 LjContig00318g0022534 Lj3g0027497 LjContig00319g0019579 LjContig00318g0025709 LjContig00318g0016013 LjContig00238g0017909 Lj3g0013404 Lj3g0027589 LjContig00318g0022363 Lj1g0026662 Lj3g0024544 LjContig00318g0010147 Lj1g0018442 Lj5g0017558 Lj4g0010072 Lj6g0002508 LjContig00318g0018562 Lj4g0006017 Lj2g0018565 Lj4g0009095 Lj1g0012573
LjContig00489g0003457 LjContig00318g0020224 Lj2g0002855 Lj3g0025244 Lj4g0011166 Lj5g0025918

Calvin cycle (44):
Lj1g0018965, Lj3g0016539, Lj5g0000122, Lj1g0019339, Lj1g0008476, Lj5g0000937, Lj1g0008098, Lj3g0018814, LjContig00318g0011153, Lj2g0016211, Lj6g0015506, Lj6g0005255, Lj3g0023398, Lj3g0023426, Lj3g0021328, Lj3g0023835, Lj5g0004560, Lj4g0026965, Lj1g0005278, Lj6g0009278, Lj2g0001675, Lj4g0017078, Lj4g0005414, Lj2g0002855, Lj6g0005134,
Lj4g0024233, Lj1g0015247, Lj4g0006327, Lj4g0027235, Lj1g0012711, Lj1g0005457, Lj4g0026142, Lj6g0012328, Lj3g0015162, Lj4g0007478, Lj1g0007454, Lj3g0018755, Lj1g0001864, Lj6g0024776, Lj5g0004576, LjContig00141g0007763, Lj6g0021955, Lj3g0004828, Lj3g0000356

Photorespiration (29):
Lj4g0011317, LjContig00408g0023523, Lj6g0000479, Lj4g0020015, Lj3g0019836, Lj3g0008822, Lj6g0027270, Lj4g0014077, Lj6g0016070, LjContig00049g0014500, Lj6g0024057, Lj2g0003971, Lj2g0003956, Lj2g0008314, Lj5g0020573, Lj6g0019184, Lj4g0019266, Lj3g0011555, Lj3g0012742, Lj2g0010336, Lj3g0024189, Lj3g0001201, Lj1g0002446, Lj4g0023080, Lj5g0017900,
Lj2g0008923, Lj2g0018908, Lj6g0010262, Lj1g0008963

CAM/C4 (10):
Lj1g0004835 Lj2g0012347 Lj3g0005076 Lj3g0023929 Lj3g0026975 Lj3g0027322 Lj5g0006527 Lj5g0018108 Lj5g0020451 Lj6g0025502

Carbon dioxide-bicarbonate interconversion (12):
Lj5g0018613, Lj2g0013902, Lj3g0013795, Lj1g0011784, Lj3g0025990, Lj1g0012376, Lj5g0008874, LjContig00408g0019585, Lj5g0006142, Lj6g0001692, Lj2g0007857, Lj5g0027396

MapMan bin: Photosynthesis
Identifier: 1
Child terms with annotated genes: Photosynthesis > photophosphorylation (256); Photosynthesis > calvin cycle (44); Photosynthesis > photorespiration (29); Photosynthesis > CAM/C4 photosynthesis (10); Photosynthesis > carbon dioxide-bicarbonate interconversion (12)
